EMBL GEMs Paenibacillus pini JCM 16418: Pentose phosphate pathway
Organism: Paenibacillus pini JCM 16418
10 reactions and 15 genes.
The model file names no subsystems; reactions are grouped by the subsystem or pathway that their identifiers have in BiGG, VMH, KEGG or MetaCyc, so a group may be only a fragment of its pathway.

1. 2-dehydro-3-deoxy-phosphogluconate aldolase, EC 4.1.2.55
   2-Dehydro-3-deoxy-D-gluconate 6-phosphate => Glyceraldehyde 3-phosphate + Pyruvate  (cytosol)
   Genes: WP_036646397.1 or WP_036652919.1

2. Transaldolase, EC 2.2.1.2
   Glyceraldehyde 3-phosphate + Sedoheptulose 7-phosphate <=> D-Erythrose 4-phosphate + D-Fructose 6-phosphate  (cytosol)
   Genes: WP_036645879.1 or WP_036650736.1

3. Transketolase, EC 2.2.1.1
   D-Erythrose 4-phosphate + D-Xylulose 5-phosphate <=> D-Fructose 6-phosphate + Glyceraldehyde 3-phosphate  (cytosol)
   Genes: WP_036644982.1 or (WP_036650474.1 and WP_081765461.1)

4. Transketolase, EC 2.2.1.1
   Alpha-D-Ribose 5-phosphate + D-Xylulose 5-phosphate <=> Glyceraldehyde 3-phosphate + Sedoheptulose 7-phosphate  (cytosol)
   Genes: WP_036644982.1 or (WP_036650474.1 and WP_081765461.1)

5. Glucose 6-phosphate dehydrogenase, EC 1.1.1.49
   D-Glucose 6-phosphate + NADP+ <=> 6-phospho-D-glucono-1,5-lactone + H+ + NADPH  (cytosol)

6. 6-phosphogluconolactonase, EC 3.1.1.31
   6-phospho-D-glucono-1,5-lactone + H2O => 6-Phospho-D-gluconate + H+  (cytosol)
   Genes: WP_036650960.1

7. Phosphogluconate dehydrogenase, EC 1.1.1.44
   6-Phospho-D-gluconate + NADP+ => CO2 + NADPH + D-Ribulose 5-phosphate  (cytosol)
   Genes: WP_036646795.1 or WP_036649058.1 or WP_036650739.1

8. Ribulose 5-phosphate 3-epimerase, EC 5.1.3.1
   D-Ribulose 5-phosphate <=> D-Xylulose 5-phosphate  (cytosol)
   Genes: WP_036646843.1

9. Ribose-5-phosphate isomerase, EC 5.3.1.6
   Alpha-D-Ribose 5-phosphate <=> D-Ribulose 5-phosphate  (cytosol)
   Genes: WP_036645903.1 or WP_036652390.1

10. Glucose 6 phosphate isomerase, EC 5.3.1.9
   D-Glucose 6-phosphate <=> Beta D glucose 6 phosphate  (cytosol)
   Genes: WP_036644984.1

Genes: WP_036646397.1, WP_036652919.1, WP_036644984.1, WP_036646795.1, WP_036649058.1, WP_036650739.1, WP_036650960.1, WP_036646843.1, WP_036645903.1, WP_036652390.1, WP_036645879.1, WP_036650736.1, WP_036644982.1, WP_036650474.1, WP_081765461.1